Pathway: Non-homologous end-joining - Populus nigra (Lombardy poplar)
KEGG pathway pnz03450
Organism: Populus nigra (Lombardy poplar) (Eukaryotes > Plants > Eudicots > Willow family)
Derived from the reference map by orthology, which does not show that the pathway is active here.
Class: Genetic Information Processing > Replication and repair

Nonhomologous end joining (NHEJ) eliminates DNA double-strand breaks (DSBs) by direct ligation. NHEJ involves binding of the KU heterodimer to double-stranded DNA ends, recruitment of DNA-PKcs (MRX complex in yeast), processing of ends, and recruitment of the DNA ligase IV (LIG4)-XRCC4 complex, which brings about ligation. A recent study shows that bacteria accomplish NHEJ using just two proteins (Ku and DNA ligase), whereas eukaryotes require many factors. NHEJ repairs DSBs at all stages of the cell cycle, bringing about the ligation of two DNA DSBs without the need for sequence homology, and so is error-prone.

Genes:
* 133697481: DNA polymerase lambda isoform X1 [K03512; EC 2.7.7.7, 4.2.99.-]
* 133669498: flap endonuclease-1 [K04799; EC 3.1.-.-]
* 133674613: DNA ligase 4 [K10777; EC 6.5.1.1]
* 133672584: double-strand break repair protein MRE11 [K10865]
* 133681062: DNA repair protein RAD50 [K10866; EC 3.6.-.-]
* 133702635: ATP-dependent DNA helicase 2 subunit 1 [K10884]
* 133681834: ATP-dependent DNA helicase 2 subunit 2 [K10885]
